Gut microbiome atlas model msp_0057: Steroid biosynthesis
Organism: Roseburia sp. CAG:45 & sp. 2789STDY5608886 (metagenomic species pangenome msp_0057)
3 reactions.
The model file names no subsystems; reactions are grouped by the subsystem or pathway that their identifiers have in BiGG, VMH, KEGG or MetaCyc, so a group may be only a fragment of its pathway.

1. S-Adenosyl-L-methionine:zymosterol C-methyltransferase (rxn03063), EC 2.1.1.41
   S-Adenosyl-L-methionine + Zymosterol => S-Adenosyl-homocysteine + H+ + Fecosterol  (cytosol)

2. S-adenosyl-L-methionine:24-methylenelophenol C-methyltransferase (rxn04028), EC 2.1.1.143
   S-Adenosyl-L-methionine + 24-Methylene lophenol => S-Adenosyl-homocysteine + H+ + 24-Ethylidene lophenol  (cytosol)

3. rxn07312, EC 2.1.1.41
   S-Adenosyl-L-methionine + Cycloartenol => S-Adenosyl-homocysteine + H+ + 24-Methylenecycloartanol  (cytosol)